MapMan bin: Cell wall organisation > hemicellulose > xyloglucan > biosynthesis > 1,6-alpha-xylosyltransferase (XXT)
Species: Actinidia chinensis
Database: MapMan bin assignment (PLAZA 5.0)
Identifier: 21.2.1.1.2
Parent bin: Cell wall organisation > hemicellulose > xyloglucan > biosynthesis

Genes assigned to this bin (2):
- Actinidia00025
- Actinidia37609
